# Il9r
Organism: Rattus norvegicus (translated from human by orthology)
Identifier: A0A8I6AHK3

Regulation collected from pathway and interaction resources:
A6KAN0 activates Il9r [CellCall, CellTalkDB, DIP, DLRP, Fantom5, Guide2Pharma, HPMR, HPRD, Kirouac2010, NetPath, Ramilowski2015, SIGNOR, SPIKE, STRING, SignaLink3, UniProt, Wang, connectomeDB2020, iTALK; PMID 953591811588013, 9535918, 9261146, 11588013, 116, 1376929, 10642536, 23331499]
A0A8I6AM23 acts on Il9r [HPRD, InnateDB, NetPath, PhosphoPoint, PhosphoSite, SPIKE; PMID 8756628]
Il2ra (Interleukin-2 receptor subunit alpha) acts on Il9r [Cellinker; PMID 18829468]
Signalling regulators without a cited paper, each inhibits Il9r: A0A8I6A963, A6H9E6, A6HL40, A6K4I9, Cbl, Cblb, Cblc, Ptpn6, Socs2 [Wang]
Binding partners, no direction known: Il2rg [HPRD, NetPath, SPIKE, Wang; PMID 11418623, 7718508]; Kat5 [HPRD, Lit-BM-17, MPPI, NetPath, SPIKE, Wang; PMID 10486269]; Vcp [NetPath, SPIKE, Wang; PMID 11086075]; Ywhaz [DOMINO, HPRD, IntAct, Lit-BM-17, SPIKE; PMID 10642536]